# Sphingolipid metabolism - Vibrio metoecus
KEGG pathway vmt00600
Organism: Vibrio metoecus (Prokaryotes > Bacteria > other Gammaproteobacteria > Vibrio)
Genes are placed on KEGG's reference pathway by orthology. The organism may not use every step.
Class: Metabolism > Lipid metabolism

Reactions:
  Digalactosylceramide => Galactosylceramide. Digalactosylceramide + H2O <=> Galactosylceramide + D-Galactose (R04019, EC 3.2.1.22). Catalysed by alpha-galactosidase: QYQ96_05775.
  Lactosylceramide => Glucosylceramide. Lactosylceramide + H2O <=> Glucosylceramide + D-Galactose (R03355, EC 3.2.1.23). Catalysed by beta-galactosidase: QYQ96_02755.
  Gangliotriaosylceramide-II3 sulfate => Lactosylceramide sulfate. Gangliotriaosylceramide-II3 sulfate + H2O <=> Lactosylceramide sulfate + N-Acetyl-D-galactosamine (R12963, EC 3.2.1.52). Catalysed by hexosaminidase: QYQ96_03285, QYQ96_10800.
  GM4 => Galactosylceramide. Galactosylceramide + N-Acetylneuraminate <=> GM4 + H2O (R04018, EC 3.2.1.18). Catalysed by sialidase: QYQ96_05375.
  Globoside => alpha-D-Galactosyl-(1->4)-beta-D-galactosyl-(1->4)-beta-D-glucosyl-(1<->1)-ceramide. alpha-D-Galactosyl-(1->4)-beta-D-galactosyl-(1->4)-beta-D-glucosyl-(1<->1)-ceramide + N-Acetyl-D-galactosamine <=> Globoside + H2O (R04184, EC 3.2.1.52). Catalysed by hexosaminidase: QYQ96_03285, QYQ96_10800.
  alpha-D-Galactosyl-(1->4)-beta-D-galactosyl-(1->4)-beta-D-glucosyl-(1<->1)-ceramide => Lactosylceramide. alpha-D-Galactosyl-(1->4)-beta-D-galactosyl-(1->4)-beta-D-glucosyl-(1<->1)-ceramide + H2O <=> D-Galactose + Lactosylceramide (R03618, EC 3.2.1.22). Catalysed by alpha-galactosidase: QYQ96_05775.
  N-Acetyl-D-galactosaminyl-(N-acetylneuraminyl)-D-galactosyl-D-glucosylceramide => GM3. N-Acetyl-D-galactosaminyl-(N-acetylneuraminyl)-D-galactosyl-D-glucosylceramide + H2O <=> GM3 + N-Acetyl-D-galactosamine (R04586, EC 3.2.1.52). Catalysed by hexosaminidase: QYQ96_03285, QYQ96_10800.
  GA2 => Lactosylceramide. GA2 + H2O <=> Lactosylceramide + N-Acetyl-D-galactosamine (R03492, EC 3.2.1.52). Catalysed by hexosaminidase: QYQ96_03285, QYQ96_10800.
